Glycolysis in Geotalea daltonii FRC-32

Class: Carbohydrate degradation. Proteins placed by automatic annotation (unreviewed entries).

Sub-pathway: D-glyceraldehyde 3-phosphate and glycerone phosphate from D-glucose
Step 2 of 4: glucose-6-phosphate isomerase (EC 5.3.1.9). Genes: pgi (Geob_1666, B9M643)
  alpha-D-glucose 6-phosphate = beta-D-fructose 6-phosphate [RHEA:11816]
Step 3 of 4: 6-phosphofructokinase (EC 2.7.1.11). Genes: pfk-1 (Geob_2879, B9M2A5), pfkA (Geob_3464, B9M5P8), pfkA (Geob_3759, B9M7J1)
  beta-D-fructose 6-phosphate + ATP = beta-D-fructose 1,6-bisphosphate + ADP + H(+) [RHEA:16109]

Sub-pathway: D-glyceraldehyde 3-phosphate from glycerone phosphate
Step 1 of 1: triose-phosphate isomerase (EC 5.3.1.1). Genes: tpiA (Geob_2899, B9M2C4)
  D-glyceraldehyde 3-phosphate = dihydroxyacetone phosphate [RHEA:18585]

Sub-pathway: pyruvate from D-glyceraldehyde 3-phosphate
Step 3 of 5: phosphoglycerate mutase (2,3-diphosphoglycerate-dependent) (EC 5.4.2.11); phosphoglycerate mutase (2,3-diphosphoglycerate-independent) (EC 5.4.2.12). Genes: gpmI (Geob_0612, B9M0E0)
  (2R)-2-phosphoglycerate = (2R)-3-phosphoglycerate [RHEA:15901]
Step 5 of 5: pyruvate kinase (EC 2.7.1.40). Genes: pyk (Geob_3819, B9M7Q0)
  pyruvate + ATP = phosphoenolpyruvate + ADP + H(+) [RHEA:18157]
